Pyridoxal 5'-phosphate salvage in Polaribacter reichenbachii

Class: Cofactor metabolism. Proteins placed by automatic annotation (unreviewed entries).

Sub-pathway: pyridoxal 5'-phosphate from pyridoxine 5'-phosphate
Step 1 of 1: pyridoxal 5'-phosphate synthase (EC 1.4.3.5). Genes: pdxH (LPB301_04645, A0A1B8U4U0)
  pyridoxine 5'-phosphate + O2 = pyridoxal 5'-phosphate + H2O2 [RHEA:15149]
  pyridoxamine 5'-phosphate + O2 + H2O = pyridoxal 5'-phosphate + H2O2 + NH4(+) [RHEA:15817]
